# Valine, leucine and isoleucine biosynthesis - Pseudonocardia petroleophila
KEGG pathway ppel00290
Organism: Pseudonocardia petroleophila (Prokaryotes > Bacteria > Actinomycetota > Pseudonocardia)
The steps and any description are KEGG's general ones. This genome's genes are matched to them by orthology.
Class: Metabolism > Amino acid metabolism

Valine/isoleucine biosynthesis, pyruvate => valine / 2-oxobutanoate => isoleucine (module M00019, complete in this genome):
Step 1: Pyruvate => (S)-2-Acetolactate. (S)-2-Acetolactate + CO2 <=> 2 Pyruvate (R00226, EC 2.2.1.6). Catalysed by acetolactate synthase I/II/III large subunit: H6H00_30000, H6H00_14555, H6H00_24055; acetolactate synthase I/III small subunit: ilvN (H6H00_14560).
Step 2: (S)-2-Acetolactate <=> 3-Hydroxy-3-methyl-2-oxobutanoic acid (R05071, EC 1.1.1.86). Catalysed by ketol-acid reductoisomerase: ilvC (H6H00_14565).
Step 3: 3-Hydroxy-3-methyl-2-oxobutanoic acid <=> (R)-2,3-Dihydroxy-3-methylbutanoate. (R)-2,3-Dihydroxy-3-methylbutanoate + NADP+ <=> 3-Hydroxy-3-methyl-2-oxobutanoic acid + NADPH + H+ (R04440, EC 1.1.1.86). Catalysed by ketol-acid reductoisomerase: ilvC.
- Alternative to steps 2-3: (S)-2-Acetolactate => (R)-2,3-Dihydroxy-3-methylbutanoate. (R)-2,3-Dihydroxy-3-methylbutanoate + NADP+ <=> (S)-2-Acetolactate + NADPH + H+ (R04439, EC 1.1.1.86). Catalysed by ketol-acid reductoisomerase: ilvC.
Step 4: (R)-2,3-Dihydroxy-3-methylbutanoate => 3-Methyl-2-oxobutanoic acid. (R)-2,3-Dihydroxy-3-methylbutanoate <=> 3-Methyl-2-oxobutanoic acid + H2O (R04441, EC 4.2.1.9). Catalysed by dihydroxy-acid dehydratase: ilvD (H6H00_14545), ilvD (H6H00_21410).
Step 5: 3-Methyl-2-oxobutanoic acid => L-Valine. L-Valine + 2-Oxoglutarate <=> 3-Methyl-2-oxobutanoic acid + L-Glutamate (R01214, EC 2.6.1.42). Catalysed by branched-chain amino acid aminotransferase: H6H00_17670, H6H00_30210.
Step 6: New starting compound: 2-Oxobutanoate => (S)-2-Aceto-2-hydroxybutanoate. Pyruvate + 2-Oxobutanoate <=> (S)-2-Aceto-2-hydroxybutanoate + CO2 (R08648, EC 2.2.1.6). Catalysed by acetolactate synthase I/II/III large subunit: H6H00_30000, H6H00_14555, H6H00_24055; acetolactate synthase I/III small subunit: ilvN.
Step 7: (S)-2-Aceto-2-hydroxybutanoate <=> (R)-3-Hydroxy-3-methyl-2-oxopentanoate (R05069, EC 1.1.1.86). Catalysed by ketol-acid reductoisomerase: ilvC.
Step 8: (R)-3-Hydroxy-3-methyl-2-oxopentanoate <=> (R)-2,3-Dihydroxy-3-methylpentanoate. (R)-2,3-Dihydroxy-3-methylpentanoate + NADP+ <=> (R)-3-Hydroxy-3-methyl-2-oxopentanoate + NADPH + H+ (R05068, EC 1.1.1.86). Catalysed by ketol-acid reductoisomerase: ilvC.
Step 9: (R)-2,3-Dihydroxy-3-methylpentanoate => (S)-3-Methyl-2-oxopentanoic acid. (R)-2,3-Dihydroxy-3-methylpentanoate <=> (S)-3-Methyl-2-oxopentanoic acid + H2O (R05070, EC 4.2.1.9). Catalysed by dihydroxy-acid dehydratase: ilvD.
Step 10: (S)-3-Methyl-2-oxopentanoic acid => L-Isoleucine. L-Isoleucine + 2-Oxoglutarate <=> (S)-3-Methyl-2-oxopentanoic acid + L-Glutamate (R02199, EC 2.6.1.42). Catalysed by branched-chain amino acid aminotransferase: H6H00_17670, H6H00_30210.

Leucine biosynthesis, 2-oxoisovalerate => 2-oxoisocaproate (module M00432, complete in this genome):
Step 1: 3-Methyl-2-oxobutanoic acid + Acetyl-CoA => alpha-Isopropylmalate. alpha-Isopropylmalate + CoA <=> Acetyl-CoA + 3-Methyl-2-oxobutanoic acid + H2O (R01213, EC 2.3.3.13). Catalysed by 2-isopropylmalate synthase: leuA (H6H00_06605), H6H00_14610.
Step 2: alpha-Isopropylmalate <=> (2R,3S)-3-Isopropylmalate. alpha-Isopropylmalate <=> 2-Isopropylmaleate + H2O (R03968, EC 4.2.1.33). Catalysed by 3-isopropylmalate/(R)-2-methylmalate dehydratase large subunit: leuC (H6H00_14655); 3-isopropylmalate/(R)-2-methylmalate dehydratase small subunit: leuD (H6H00_14660). Then: (2R,3S)-3-Isopropylmalate <=> 2-Isopropylmaleate + H2O (R04001, EC 4.2.1.33). Catalysed by 3-isopropylmalate/(R)-2-methylmalate dehydratase large subunit: leuC; 3-isopropylmalate/(R)-2-methylmalate dehydratase small subunit: leuD.
Step 3: (2R,3S)-3-Isopropylmalate => 4-Methyl-2-oxopentanoate. (2R,3S)-3-Isopropylmalate + NAD+ <=> (2S)-2-Isopropyl-3-oxosuccinate + NADH + H+ (R04426, EC 1.1.1.85). Catalysed by 3-isopropylmalate dehydrogenase: H6H00_14595. Then: 4-Methyl-2-oxopentanoate + CO2 <=> (2S)-2-Isopropyl-3-oxosuccinate (R01652). Non-enzymatic.

Isoleucine biosynthesis, pyruvate => 2-oxobutanoate (module M00535, partly present):
Step 1: Pyruvate => (R)-2-Methylmalate. Reaction R07399. No gene is listed for this step.
Step 2: (R)-2-Methylmalate => 2-Methylmaleate. (R)-2-Methylmalate <=> 2-Methylmaleate + H2O (R03896, EC 4.2.1.35). Catalysed by 3-isopropylmalate/(R)-2-methylmalate dehydratase large subunit: leuC; 3-isopropylmalate/(R)-2-methylmalate dehydratase small subunit: leuD.
Step 3: 2-Methylmaleate => D-erythro-3-Methylmalate. 2-Methylmaleate + H2O <=> D-erythro-3-Methylmalate (R03898, EC 4.2.1.35). Catalysed by 3-isopropylmalate/(R)-2-methylmalate dehydratase large subunit: leuC; 3-isopropylmalate/(R)-2-methylmalate dehydratase small subunit: leuD.
Step 4: D-erythro-3-Methylmalate => 2-Oxobutanoate. 2-Oxobutanoate + CO2 + NADH + H+ <=> D-erythro-3-Methylmalate + NAD+ (R00994, EC 1.1.1.85). Catalysed by 3-isopropylmalate dehydrogenase: H6H00_14595.

Further reactions:
- L-Threonine => 2-Oxobutanoate. L-Threonine <=> 2-Oxobutanoate + Ammonia (R00996, EC 4.3.1.19). Catalysed by threonine dehydratase: ilvA (H6H00_30600), H6H00_00840, H6H00_04025.
- L-Leucine <=> 4-Methyl-2-oxopentanoate. L-Leucine + 2-Oxoglutarate <=> 4-Methyl-2-oxopentanoate + L-Glutamate (R01090, EC 2.6.1.42). Catalysed by branched-chain amino acid aminotransferase: H6H00_17670, H6H00_30210.

Compounds on the reference map, across all species:
Pyruvate; Acetyl-CoA; 2-Oxobutanoate; L-Leucine; 3-Methyl-2-oxobutanoic acid; L-Valine; L-Threonine; 4-Methyl-2-oxopentanoate; L-Isoleucine; (S)-3-Methyl-2-oxopentanoic acid; 2-Methylmaleate; alpha-Isopropylmalate; (R)-2-Methylmalate; 2-Isopropylmaleate; 3-Hydroxy-3-methyl-2-oxobutanoic acid; (2S)-2-Isopropyl-3-oxosuccinate; (R)-2,3-Dihydroxy-3-methylbutanoate; (2R,3S)-3-Isopropylmalate; (S)-2-Aceto-2-hydroxybutanoate; (R)-2,3-Dihydroxy-3-methylpentanoate; (S)-2-Acetolactate; D-erythro-3-Methylmalate; (R)-3-Hydroxy-3-methyl-2-oxopentanoate

Modules complete in this genome:
- Valine/isoleucine biosynthesis, pyruvate => valine / 2-oxobutanoate => isoleucine (M00019)
- Isoleucine biosynthesis, threonine => 2-oxobutanoate => isoleucine (M00570)
- Leucine biosynthesis, 2-oxoisovalerate => 2-oxoisocaproate (M00432)

Related pathways:
- Glycine, serine and threonine metabolism; Valine, leucine and isoleucine degradation; Pyruvate metabolism
